L-homocysteine biosynthesis in Acetobacter syzygii

Class: Amino-acid biosynthesis. Proteins placed by automatic annotation (unreviewed entries).

Sub-pathway: L-homocysteine from S-adenosyl-L-homocysteine
Step 1 of 1: adenosylhomocysteinase (EC 3.13.2.1). Genes: ahcY (B9K05_06480, A0A270BNL1)
  S-adenosyl-L-homocysteine + H2O = L-homocysteine + adenosine [RHEA:21708]
